Vesicle trafficking > post-Golgi trafficking > vesicle tethering > TRAPP-II complex-specific components > component TRS130/CLUB
Oryza sativa Kitaake, MapMan bin assignment (PLAZA 5.0)

Identifier: 22.3.4.6.2
Parent bin: Vesicle trafficking > post-Golgi trafficking > vesicle tethering > TRAPP-II complex-specific components

Genes assigned to this bin (1):
- OsKitaake12g173201
